MapMan bin: Protein modification > cysteine disulfide formation > endoplasmic reticulum > protein disulfide isomerase (PDI-B)
Species: Oryza brachyantha
Database: MapMan bin assignment (PLAZA 5.0)
Identifier: 18.12.1.3
Parent bin: Protein modification > cysteine disulfide formation > endoplasmic reticulum

Genes assigned to this bin (2):
- LOC102720516 (protein disulfide isomerase-like 5-2)
- OB02G27630
